MapMan bin: RNA biosynthesis > organelle machinery > RNA polymerase activities > plastid-encoded RNA polymerase (PEP) complex > essential co-factor components > component PAP5/TAC12
Species: Sequoiadendron giganteum
Database: MapMan bin assignment (PLAZA 5.0)
Identifier: 15.6.1.2.2.5
Parent bin: RNA biosynthesis > organelle machinery > RNA polymerase activities > plastid-encoded RNA polymerase (PEP) complex > essential co-factor components

Genes assigned to this bin (1):
- SEGI_30301
